Protein modification > phosphorylation > CMGC protein kinase superfamily > CDK protein kinase families > protein kinase (CDK9)
Solanum tuberosum, MapMan bin assignment (PLAZA 5.0)

Identifier: 18.4.3.1.8
Parent bin: Protein modification > phosphorylation > CMGC protein kinase superfamily > CDK protein kinase families

Genes assigned to this bin (17):
- LOC102605724 (probable serine/threonine-protein kinase At1g54610)
- LOC102600852 (probable serine/threonine-protein kinase At1g54610)
- LOC102602595 (probable serine/threonine-protein kinase At1g54610)
- LOC102597095 (probable serine/threonine-protein kinase At1g54610)
- LOC102583929 (probable serine/threonine-protein kinase At1g09600)
- LOC102592493 (probable serine/threonine-protein kinase At1g54610)
- LOC102593745 (probable serine/threonine-protein kinase At1g54610)
- PGSC0003DMG400010665
- LOC102581899 (probable serine/threonine-protein kinase At1g09600)
- LOC102590202 (probable serine/threonine-protein kinase At1g54610)
- LOC102584080 (probable serine/threonine-protein kinase At1g09600)
- LOC102589883 (probable serine/threonine-protein kinase At1g54610)
- LOC102591278 (probable serine/threonine-protein kinase At1g54610)
- LOC102586139 (probable serine/threonine-protein kinase At1g09600)
- LOC102591701 (probable serine/threonine-protein kinase At1g09600)
- LOC102581857 (probable serine/threonine-protein kinase At1g54610)
- LOC102593086 (probable serine/threonine-protein kinase At1g54610)
